Organism: Beta vulgaris subsp. vulgaris
Source: MapMan bin assignment (MapMan store resource 534)

Genes assigned to this bin (1):
- bv_001510_jfau

MapMan bin: Nutrient uptake > nitrogen assimilation > ammonium assimilation > glutamine synthetase activities > plastidial glutamine synthetase (GLN2)
Identifier: 25.1.4.1.2
Parent bin: Nutrient uptake > nitrogen assimilation > ammonium assimilation > glutamine synthetase activities
